One subsystem of AGORA2 Sphingosinicella microcystinivorans DSM 19791, a genome-scale metabolic model of Sphingosinicella microcystinivorans DSM 19791, version 2.01: 9 reactions and 15 genes.

- 2 ATP + L-glutamine + H2O + Bicarbonate → 2 ADP + Carbamoyl phosphate + L-glutamate + 2 H+ + phosphate in the cytosol. Carbamoyl-Phosphate Synthase (Glutamine-Hydrolysing) (EC 6.3.5.5), encoded by Sphingosinicella_microcystinivorans_DSM_19791__.RAST.CDS.1479 and Sphingosinicella_microcystinivorans_DSM_19791__.RAST.CDS.1481. Rhea 18636; KEGG R00575; MetaNetX MNXR96485.
- L-aspartate + Carbamoyl phosphate → N-Carbamoyl-L-aspartate + H+ + phosphate in the cytosol. aspartate carbamoyltransferase (EC 2.1.3.2), encoded by Sphingosinicella_microcystinivorans_DSM_19791__.RAST.CDS.1159. Rhea 20016; KEGG R01397; MetaNetX MNXR96080.
- (S)-dihydroorotate + H2O ⇌ N-Carbamoyl-L-aspartate + H+ in the cytosol. Dihydroorotase (EC 3.5.2.3), encoded by Sphingosinicella_microcystinivorans_DSM_19791__.RAST.CDS.1310 or Sphingosinicella_microcystinivorans_DSM_19791__.RAST.CDS.1158. Rhea 24299; KEGG R01993; MetaNetX MNXR97428.
- ATP + L-glutamine + H2O + UTP → ADP + CTP + L-glutamate + 2 H+ + phosphate in the cytosol. CTP Synthase (Glutamine) (EC 6.3.4.2), encoded by Sphingosinicella_microcystinivorans_DSM_19791__.RAST.CDS.1445. Rhea 26429; KEGG R00573; MetaNetX MNXR96945.
- (S)-dihydroorotate + Ubiquinone-8 → Orotate + Ubiquinol-8 in the cytosol. dihydoorotic acid dehydrogenase (quinone8) (EC 1.3.5.2), encoded by Sphingosinicella_microcystinivorans_DSM_19791__.RAST.CDS.2350. MetaNetX MNXR68704.
- Orotate + 5-Phospho-alpha-D-ribose 1-diphosphate → Orotidine 5-phosphate + Diphosphate in the cytosol. Orotidine-5-phosphate pyrophosphate phosphoribosyltransferase (EC 2.4.2.10), encoded by Sphingosinicella_microcystinivorans_DSM_19791__.RAST.CDS.2568. MetaNetX MNXR69599.
- H+ + Orotidine 5-phosphate → CO2 + UMP in the cytosol. Orotidine-5-Phosphate Decarboxylase (EC 4.1.1.23), encoded by Sphingosinicella_microcystinivorans_DSM_19791__.RAST.CDS.385. Rhea 11599; KEGG R00965; MetaNetX MNXR102190.
- (S)-dihydroorotate + Menaquinone 8 → Menaquinol 8 + Orotate in the cytosol. dihydroorotic acid (menaquinone-8) (EC 1.3.5.2), encoded by Sphingosinicella_microcystinivorans_DSM_19791__.RAST.CDS.2350. MetaNetX MNXR26702.
- alpha-D-Ribose 5-phosphate + uracil ⇌ H2O + Pseudouridine 5-phosphate in the cytosol. yUMP synthetase (EC 4.2.1.70), encoded by (Sphingosinicella_microcystinivorans_DSM_19791__.RAST.CDS.1598 and Sphingosinicella_microcystinivorans_DSM_19791__.RAST.CDS.331) or (Sphingosinicella_microcystinivorans_DSM_19791__.RAST.CDS.3232 and unknown genes and Sphingosinicella_microcystinivorans_DSM_19791__.RAST.CDS.988 and (Sphingosinicella_microcystinivorans_DSM_19791__.RAST.CDS.2561 or Sphingosinicella_microcystinivorans_DSM_19791__.RAST.CDS.526) and unknown gene). MetaNetX MNXR70083.

Genes: Sphingosinicella_microcystinivorans_DSM_19791__.RAST.CDS.1159, Sphingosinicella_microcystinivorans_DSM_19791__.RAST.CDS.1479, Sphingosinicella_microcystinivorans_DSM_19791__.RAST.CDS.1481, Sphingosinicella_microcystinivorans_DSM_19791__.RAST.CDS.1445, Sphingosinicella_microcystinivorans_DSM_19791__.RAST.CDS.2350, Sphingosinicella_microcystinivorans_DSM_19791__.RAST.CDS.1310, Sphingosinicella_microcystinivorans_DSM_19791__.RAST.CDS.1158, Sphingosinicella_microcystinivorans_DSM_19791__.RAST.CDS.385, Sphingosinicella_microcystinivorans_DSM_19791__.RAST.CDS.2568, Sphingosinicella_microcystinivorans_DSM_19791__.RAST.CDS.1598, Sphingosinicella_microcystinivorans_DSM_19791__.RAST.CDS.331, Sphingosinicella_microcystinivorans_DSM_19791__.RAST.CDS.3232, Sphingosinicella_microcystinivorans_DSM_19791__.RAST.CDS.988, Sphingosinicella_microcystinivorans_DSM_19791__.RAST.CDS.2561, Sphingosinicella_microcystinivorans_DSM_19791__.RAST.CDS.526

Subsystem: Pyrimidine synthesis